Streptomycin biosynthesis - Enterococcus raffinosus
KEGG pathway eraf00521
Organism: Enterococcus raffinosus (Prokaryotes > Bacteria > Bacilli > Enterococcus)
Genes are placed on KEGG's reference pathway by orthology. The organism may not use every step.
Class: Metabolism > Biosynthesis of other secondary metabolites

[dTDP-L-Rha biosynthesis, Glc-1P => dTDP-L-Rha (module M00793, complete in this genome)]
Step 1: D-Glucose 1-phosphate => dTDP-glucose. dTTP + D-Glucose 1-phosphate <=> Diphosphate + dTDP-glucose (R02328, EC 2.7.7.24). Catalysed by glucose-1-phosphate thymidylyltransferase: rfbA (J9537_10150).
Step 2: dTDP-glucose => dTDP-4-oxo-6-deoxy-D-glucose. dTDP-glucose <=> dTDP-4-oxo-6-deoxy-D-glucose + H2O (R06513, EC 4.2.1.46). Catalysed by dTDP-glucose 4,6-dehydratase: rfbB (J9537_10140).
Step 3: dTDP-4-oxo-6-deoxy-D-glucose <=> dTDP-4-dehydro-beta-L-rhamnose (R06514, EC 5.1.3.13). Catalysed by dTDP-4-dehydrorhamnose 3,5-epimerase: rfbC (J9537_10145).
Step 4: dTDP-4-dehydro-beta-L-rhamnose => dTDP-L-rhamnose. dTDP-L-rhamnose + NADP+ <=> dTDP-4-dehydro-beta-L-rhamnose + NADPH + H+ (R02777, EC 1.1.1.133). Catalysed by dTDP-4-dehydrorhamnose reductase: rfbD (J9537_10135), J9537_15990.

[Further reactions]
  D-Glucose 1-phosphate <=> D-Glucose 6-phosphate (R08639, EC 5.4.2.2). Catalysed by phosphoglucomutase: J9537_03920.
  1D-myo-Inositol 3-phosphate => myo-Inositol. 1D-myo-Inositol 3-phosphate + H2O <=> myo-Inositol + Orthophosphate (R01187, EC 3.1.3.25). Catalysed by myo-inositol-1(or 4)-monophosphatase: J9537_08105.
  myo-Inositol => 2,4,6/3,5-Pentahydroxycyclohexanone. myo-Inositol + NAD+ <=> 2,4,6/3,5-Pentahydroxycyclohexanone + NADH + H+ (R01183, EC 1.1.1.18). Catalysed by myo-inositol 2-dehydrogenase / D-chiro-inositol 1-dehydrogenase: J9537_02865.
  D-Glucose => D-Glucose 6-phosphate. ATP + D-Glucose <=> ADP + D-Glucose 6-phosphate (R00299, EC 2.7.1.2). Catalysed by glucokinase: J9537_09625, J9537_16260.

[Modules complete in this genome]
  dTDP-L-Rha biosynthesis, Glc-1P => dTDP-L-Rha (M00793)
